A KEGG organism pathway
Organism: Phenylobacterium sp. NIBR 498073 (Prokaryotes > Bacteria > Alphaproteobacteria > Phenylobacterium)
The steps and any description are KEGG's general ones. This genome's genes are matched to them by orthology.
Only part of this genome's gene assignments is listed here.

## Interactions and regulation (reference wiring, genes placed by orthology)
- Key: -> activation, -| inhibition, => induced expression, =| repressed expression, --- binding, -+- dissociation, ..> indirect effect, -/- lost interaction, ... state change.
- dnaA => O4N75_18555 [podJ]

## Genes
- lon (O4N75_13350): ATP-dependent Lon protease [K01338; EC 3.4.21.53]
- dnaA (O4N75_00005): chromosomal replication initiator protein [K02313]
- murG (O4N75_09235): UDP-N-acetylglucosamine--N-acetylmuramyl-(pentapeptide) pyrophosphoryl-undecaprenol N-acetylglucosamine transferase [K02563; EC 2.4.1.227]
- ftsZ (O4N75_09280): cell division protein FtsZ [K03531]
- clpX (O4N75_13370): ATP-dependent Clp protease ATP-binding subunit ClpX [K03544]
- ftsW (O4N75_09230): peptidoglycan glycosyltransferase [K03588; EC 2.4.99.28]
- ftsA (O4N75_09275): cell division protein FtsA [K03590]
- O4N75_06890: HAMP domain-containing sensor histidine kinase [K11357; EC 2.7.13.3]
- rseP (O4N75_13095): regulator of sigma E protease [K11749; EC 3.4.24.-]
- O4N75_18555: peptidoglycan-binding protein [K13582]

This pathway is Cell cycle - Caulobacter - Phenylobacterium sp. NIBR 498073.
KEGG pathway phey04112
Class: Cellular Processes > Cell growth and death

Cell cycle progression of Caulobacter crescentus is implemented by an elaborate transcriptional regulatory network. During the life cycle, Caulobacter divides asymmetrically producing two distinct cell types with specialized development programs. The sessile stalked cell immediately initiates a new round of division cycle, whereas the motile swarmer cell remains in the G1 phase for a defined interval before differentiating into the stalked cell and entering into the S phase. The division process is centered around three master regulator proteins, DnaA, GcrA, and CtrA. DnaA and GcrA together drive the synthesis of proteins needed to complete DNA replication. CtrA controls the transcription of a diverse group of genes, which are required for essential morphological, metabolic, and cell cycle events.
